Tryptophan metabolism in Companilactobacillus nantensis
Subsystem of Lactobacillus nantensis DSM 16982 (Tjmoutinho/Lactobacillus), a genome-scale metabolic model of Companilactobacillus nantensis. It holds 3 reactions and 2 genes.
The model file names no subsystems; reactions are grouped by the subsystem or pathway that their identifiers have in BiGG, VMH, KEGG or MetaCyc, so a group may be only a fragment of its pathway.

- H2O + NADP + 5-(2'-Formylethyl)-4,6-dihydroxypicolinate <=> NADPH + 2 H+ + 5-(2'-Carboxyethyl)-4,6-dihydroxypicolinate in the cytosol. rxn03366 (EC 1.2.1.-), encoded by 1423774_._3_._peg_._2044.
- H2O + NAD + 5-(2'-Formylethyl)-4,6-dihydroxypicolinate <=> NADH + 2 H+ + 5-(2'-Carboxyethyl)-4,6-dihydroxypicolinate in the cytosol. rxn03365 (EC 1.2.1.-), encoded by 1423774_._3_._peg_._2044.
- NAD + CoA + H+ + 2-Oxoadipate <=> NADH + CO2 + Glutaryl-CoA in the cytosol. 2-oxoadipate dehydrogenase complex (EC 1.2.4.2, 1.8.1.4, 2.3.1.61), encoded by 1423774_._3_._peg_._282.